Menaquinone biosynthesis in Bombus vosnesenskii

Class: Quinol/quinone metabolism. Proteins placed by automatic annotation (unreviewed entries).

Other members. Genes: LOC117231271 (A0A6J3JZ68)
